# External stimuli response > pathogen

Organism: Salvia bowleyana
Source: MapMan bin assignment (PLAZA 5.0)

External stimuli response > pathogen > pattern-triggered immunity (PTI) network (22):
SalBow5G1160, SalBow7G1161, SalBow4G2432, SalBow3G3568, SalBow1G3606, SalBow3G0520, SalBow6G4099, SalBow3G0194, SalBow4G1853, SalBow3G1108, SalBow7G2933, SalBow3G0815, SalBow4G2118, SalBow5G4954, SalBow6G0940, SalBow5G3665, SalBow6G6707, SalBow7G1819, SalBow2G2801, SalBow4G1796, SalBow1G5156, SalBow5G0791

External stimuli response > pathogen > effector-triggered immunity (ETI) network (14):
- SalBow8G3195
- SalBow8G1764
- SalBow4G1633
- SalBow4G0392
- SalBow7G4054
- SalBow6G4054
- SalBow7G4713
- SalBow8G0359
- SalBow7G0977
- SalBow5G5397
- SalBow8G3023
- SalBow4G1076
- SalBow6G0639
- SalBow5G5049

External stimuli response > pathogen > defense mechanisms (53):
- SalBow1G0008
- SalBow1G0087
- SalBow1G1187
- SalBow1G2431
- SalBow1G2822
- SalBow1G3487
- SalBow1G3839
- SalBow1G5158
- SalBow1G5450
- SalBow2G2204
- SalBow2G2390
- SalBow3G0086
- SalBow3G0878
- SalBow3G1709
- SalBow3G2948
- SalBow4G0906
- SalBow4G1944
- SalBow4G2160
- SalBow5G0990
- SalBow5G1478
- SalBow5G2589
- SalBow5G3433
- SalBow5G3620
- SalBow5G3952
- SalBow5G4388
- SalBow5G4754
- SalBow5G4885
- SalBow5G4953
- SalBow5G5116
- SalBow5G5227
- SalBow6G0177
- SalBow6G0499
- SalBow6G0787
- SalBow6G1343
- SalBow6G2289
- SalBow6G2420
- SalBow6G3102
- SalBow6G3930
- SalBow6G5116
- SalBow6G6653
- SalBow7G0339
- SalBow7G3766
- SalBow8G0036
- SalBow8G0100
- SalBow8G2012
- SalBow8G2137
- SalBow8G2299
- SalBow8G3014
- SalBow8G3771
- SalBow8G4226
- SalBow8G5093
- SalBow8G5346
- SalBow8G5419

Identifier: 26.9
Parent bin: External stimuli response
Child terms with annotated genes: External stimuli response > pathogen > pattern-triggered immunity (PTI) network (22); External stimuli response > pathogen > effector-triggered immunity (ETI) network (14); External stimuli response > pathogen > defense mechanisms (53)
